Organism: Zea mays
Source: MapMan bin assignment (PLAZA 5.0)

Genes assigned to this bin (6):
LOC100383306, LOC100194235, LOC100193936, LOC100381748, LOC100383827, LOC103651156

MapMan bin: DNA damage response > nucleotide excision repair (NER) > transcription-coupled nucleotide excision repair (TC-NER) > deubiquitinase (UBP12-13)
Identifier: 14.6.2.3
Parent bin: DNA damage response > nucleotide excision repair (NER) > transcription-coupled nucleotide excision repair (TC-NER)
